Other types of O-glycan biosynthesis - Clavelina lepadiformis (light-bulb sea squirt)
KEGG pathway clep00514
Organism: Clavelina lepadiformis (light-bulb sea squirt) (Eukaryotes > Animals > other Chordates > Tunicates)
The steps and any description are KEGG's general ones. This genome's genes are matched to them by orthology.
Only part of this genome's gene assignments is listed here.
Class: Metabolism > Glycan biosynthesis and metabolism

Reactions
UDP-alpha-D-galactose + Procollagen 5-hydroxy-L-lysine <=> UDP + 5-(D-Galactosyloxy)-L-lysine-procollagen (R03380, EC 2.4.1.50). Catalysed by collagen beta-1,O-galactosyltransferase: 143468292.
UDP-D-galactose + Tn antigen <=> UDP + Thomsen-Friedenreich antigen (R05908, EC 2.4.1.122). Catalysed by glycoprotein-N-acetylgalactosamine 3-beta-galactosyltransferase: 143462308.
GDP-L-fucose + [Protein]-L-serine <=> GDP + G13052 (R09295, EC 2.4.1.221). Catalysed by peptide-O-fucosyltransferase: 143448698.
UDP-N-acetyl-D-glucosamine + G13052 <=> UDP + G13053 (R09296, EC 2.4.1.222). Catalysed by fringe: 143451523.
UDP-N-acetyl-D-glucosamine + [Protein]-L-serine <=> UDP + G12573 (R09304, EC 2.4.1.255). Catalysed by protein O-GlcNAc transferase: 143458552.
UDP-D-glucose + [Protein]-L-serine <=> UDP + G13051 (R09315, EC 2.4.1.376). Catalysed by EGF-domain serine glucosyl/xylosyltransferase: 143459381.
UDP-D-glucose + G13052 <=> UDP + G10981 (R09316, EC 2.4.1.-). Catalysed by UDP-glucose:O-linked fucose beta-1,3-glucosyltransferase: 143470499.
UDP-D-xylose + G03532 <=> UDP + G10913 (R12637, EC 2.4.2.62). Catalysed by xylosyl alpha-1,3-xylosyltransferase: 143452708.
